L-lysine biosynthesis via DAP pathway in Streptobacillus felis

Class: Amino-acid biosynthesis. Proteins placed by automatic annotation (unreviewed entries).

Sub-pathway: (S)-tetrahydrodipicolinate from L-aspartate
Step 1 of 4: aspartate kinase (EC 2.7.2.4). Genes: HP397_00565 (A0A7Z0T9S8)
  L-aspartate + ATP = 4-phospho-L-aspartate + ADP [RHEA:23776]
Step 2 of 4: aspartate-semialdehyde dehydrogenase (EC 1.2.1.11). Genes: asd (HP397_00545, A0A7Z0PEK1)
  L-aspartate 4-semialdehyde + phosphate + NADP(+) = 4-phospho-L-aspartate + NADPH + H(+) [RHEA:24284]
Step 3 of 4: 4-hydroxy-tetrahydrodipicolinate synthase (EC 4.3.3.7). Genes: dapA (HP397_00555, A0A7Z0PEM7)
  L-aspartate 4-semialdehyde + pyruvate = (2S,4S)-4-hydroxy-2,3,4,5-tetrahydrodipicolinate + H2O + H(+) [RHEA:34171]
Step 4 of 4: 4-hydroxy-tetrahydrodipicolinate reductase (EC 1.17.1.8). Genes: dapB (HP397_00585, A0A7Z0TBF8)
  (S)-2,3,4,5-tetrahydrodipicolinate + NAD(+) + H2O = (2S,4S)-4-hydroxy-2,3,4,5-tetrahydrodipicolinate + NADH + H(+) [RHEA:35323]
  (S)-2,3,4,5-tetrahydrodipicolinate + NADP(+) + H2O = (2S,4S)-4-hydroxy-2,3,4,5-tetrahydrodipicolinate + NADPH + H(+) [RHEA:35331]

Sub-pathway: DL-2,6-diaminopimelate from LL-2,6-diaminopimelate
Step 1 of 1: diaminopimelate epimerase (EC 5.1.1.7). Genes: dapF (HP397_00550, A0A7Z0PF01)
  (2S,6S)-2,6-diaminopimelate = meso-2,6-diaminopimelate [RHEA:15393]
